Organism: Asparagus officinalis
Source: MapMan bin assignment (PLAZA 5.0)

Component (2):
evm.TU.AsparagusV1_01.464.V1.1, evm.TU.AsparagusV1_05.1902.V1.1

Component (1):
evm.TU.AsparagusV1_07.732.V1.1

Component (2):
evm.TU.AsparagusV1_05.943.V1.1, evm.TU.AsparagusV1_07.951.V1.1

MapMan bin: Protein biosynthesis > translation initiation > Pre-Initiation Complex (PIC) module > eIF2 Met-tRNA binding factor activity > eIF2 Met-tRNA binding factor complex
Identifier: 17.4.1.2.1
Parent bin: Protein biosynthesis > translation initiation > Pre-Initiation Complex (PIC) module > eIF2 Met-tRNA binding factor activity
Child terms with annotated genes: Protein biosynthesis > translation initiation > Pre-Initiation Complex (PIC) module > eIF2 Met-tRNA binding factor activity > eIF2 Met-tRNA binding factor complex > component eIF2-alpha (2); Protein biosynthesis > translation initiation > Pre-Initiation Complex (PIC) module > eIF2 Met-tRNA binding factor activity > eIF2 Met-tRNA binding factor complex > component eIF2-beta (1); Protein biosynthesis > translation initiation > Pre-Initiation Complex (PIC) module > eIF2 Met-tRNA binding factor activity > eIF2 Met-tRNA binding factor complex > component eIF2-gamma (2)
